Fatty acid biosynthesis in unclassified Oscillibacter (metagenomic species pangenome msp_1282)
Subsystem of Gut microbiome atlas model msp_1282, a genome-scale metabolic model of unclassified Oscillibacter (metagenomic species pangenome msp_1282). It holds 10 reactions.
The model file names no subsystems; reactions are grouped by the subsystem or pathway that their identifiers have in BiGG, VMH, KEGG or MetaCyc, so a group may be only a fragment of its pathway.

1. Acetyl-CoA:carbon-dioxide ligase (ADP-forming), EC 6.4.1.2
   ATP + Acetyl-CoA + H2CO3 ⇌ ADP + Phosphate + H+ + Malonyl-CoA  (cytosol)

2. malonyl-ACP:[acyl-carrier-protein] transferase, EC 2.3.1.0, 2.3.1.39, 2.3.1.85, 2.3.1.86
   Malonyl-CoA + ACP ⇌ CoA + Malonyl-acyl-carrierprotein-  (cytosol)

3. (3R)-3-Hydroxypalmitoyl-[acyl-carrier-protein]:NADP+ oxidoreductase, EC 1.1.1.100, 2.3.1.85, 2.3.1.86
   NADPH + H+ + 3-oxohexadecanoyl-acp → NADP + R-3-hydroxypalmitoyl-acyl-carrierprotein-  (cytosol)

4. (3R)-3-Hydroxyhexanoyl-[acyl-carrier-protein]:NADP+ oxidoreductase, EC 1.1.1.100, 2.3.1.85, 2.3.1.86
   NADPH + H+ + 3-Oxohexanoyl-[acp] → NADP + D-3-Hydroxyhexanoyl-[acp]  (cytosol)

5. (3R)-3-Hydroxydecanoyl-[acyl-carrier-protein]:NADP+ oxidoreductase, EC 1.1.1.100, 2.3.1.85, 2.3.1.86
   NADPH + H+ + 3-oxodecanoyl-acp → NADP + (R)-3-Hydroxydecanoyl-[acyl-carrier protein]  (cytosol)

6. (3R)-3-Hydroxybutanoyl-[acyl-carrier protein]:NADP+ oxidoreductase, EC 1.1.1.100, 2.3.1.85, 2.3.1.86
   NADP + (R)-3-Hydroxybutanoyl-[acyl-carrier protein] ⇌ NADPH + H+ + Acetoacetyl-ACP  (cytosol)

7. (3R)-3-Hydroxydodecanoyl-[acyl-carrier-protein]:NADP+ oxidoreductase, EC 1.1.1.100, 2.3.1.85, 2.3.1.86
   NADPH + H+ + 3-oxododecanoyl-acp → NADP + D-3-Hydroxydodecanoyl-[acp]  (cytosol)

8. (3R)-3-Hydroxyoctanoyl-[acyl-carrier-protein]:NADP+ oxidoreductase, EC 1.1.1.100, 2.3.1.85, 2.3.1.86
   NADPH + H+ + 3-oxooctanoyl-acp → NADP + (R)-3-Hydroxyoctanoyl-[acyl-carrier protein]  (cytosol)

9. (3R)-3-Hydroxytetradecanoyl-[acyl-carrier-protein]:NADP+, EC 1.1.1.100, 2.3.1.85, 2.3.1.86
   NADPH + H+ + 3-oxotetradecanoyl-acp → NADP + HMA  (cytosol)

10. 3oxoacyl-acp reductase (c18:0), EC 1.1.1.100
   NADPH + H+ + 3-Oxostearoyl-[acp] → NADP + 3-Hydroxystearoyl-[acp]  (cytosol)